Organism: Palleronia marisminoris. Proteins placed by automatic annotation (unreviewed entries).

Sub-pathway: L-serine from 3-phospho-D-glycerate
Step 1 of 3: phosphoglycerate dehydrogenase (EC 1.1.1.95). Genes: serA (PAM7066_01924, A0A1Y5SRP4)
  (2R)-3-phosphoglycerate + NAD(+) = 3-phosphooxypyruvate + NADH + H(+) [RHEA:12641]
Step 3 of 3: phosphoserine phosphatase (EC 3.1.3.3). Genes: serB (PAM7066_03353, A0A1Y5TPC1)
  O-phospho-D-serine + H2O = D-serine + phosphate [RHEA:24873]
  O-phospho-L-serine + H2O = L-serine + phosphate [RHEA:21208]

Pathway: L-serine biosynthesis (amino-acid biosynthesis) in Palleronia marisminoris.
